MapMan bin: RNA processing > mRNA modification > Cleavage and Polyadenylation Specificity Factor (CPSF) complex > component *(CPSF160/Yhh1)
Species: Solanum tuberosum
Database: MapMan bin assignment (Mercator4 v7, UniTato)
Identifier: 15.4.3.1
Parent bin: RNA processing > mRNA modification > Cleavage and Polyadenylation Specificity Factor (CPSF) complex

Genes assigned to this bin (1):
- Soltu.DM.03G016110
